5-phospho-alpha-D-ribose 1-diphosphate biosynthesis in Marinifilum flexuosum

Class: Metabolic intermediate biosynthesis. Proteins placed by automatic annotation (unreviewed entries).

Member: phosphopentomutase (EC 5.4.2.7). Genes: deoB (BXY64_1950, A0A419XBH2)
  alpha-D-ribose 1-phosphate = D-ribose 5-phosphate [RHEA:18793]
  2-deoxy-alpha-D-ribose 1-phosphate = 2-deoxy-D-ribose 5-phosphate [RHEA:27658]
